# RNA processing > pre-mRNA splicing > U2-type-intron-specific major spliceosome > U2 small nuclear ribonucleoprotein particle (snRNP) > splicing factor 3B complex > component SF3B5

Organism: Marchantia polymorpha
Source: MapMan bin assignment (PLAZA 5.0)

Genes assigned to this bin (1):
- Mapoly0001s0403

Identifier: 16.2.1.2.4.5
Parent bin: RNA processing > pre-mRNA splicing > U2-type-intron-specific major spliceosome > U2 small nuclear ribonucleoprotein particle (snRNP) > splicing factor 3B complex
